D-ribose degradation in Rodentibacter rarus

Class: Carbohydrate metabolism. Proteins placed by automatic annotation (unreviewed entries).

Sub-pathway: D-ribose 5-phosphate from beta-D-ribopyranose
Step 1 of 2: D-ribose pyranase (EC 5.4.99.62). Genes: rbsD (BKK50_01790, A0A1V3IR72)
  beta-D-ribopyranose = beta-D-ribofuranose [RHEA:25432]
Step 2 of 2: ribokinase (EC 2.7.1.15). Genes: rbsK (BKK50_01810, A0A1V3IR32)
  D-ribose + ATP = D-ribose 5-phosphate + ADP + H(+) [RHEA:13697]
